Pathway: Pantothenate and CoA biosynthesis - Methanothermobacter sp. THM-1
KEGG pathway mthm00770
Organism: Methanothermobacter sp. THM-1 (Prokaryotes > Archaea > Methanobacteriota > Methanothermobacter)
The steps and any description are KEGG's general ones. This genome's genes are matched to them by orthology.
Class: Metabolism > Metabolism of cofactors and vitamins

## Coenzyme A biosynthesis, archaea, 2-oxoisovalerate => 4-phosphopantoate => CoA (module M00914, partly present)
(1) 3-Methyl-2-oxobutanoic acid => 2-Dehydropantoate. Reaction R01226. No gene is listed for this step.
(2) 2-Dehydropantoate <=> (R)-Pantoate. Reaction R02472. No gene is listed for this step.
(3) (R)-Pantoate => (R)-4-Phosphopantoate. ATP + (R)-Pantoate <=> ADP + (R)-4-Phosphopantoate (R09378, EC 2.7.1.169). Catalysed by pantoate kinase: FZP57_04485.
(4) (R)-4-Phosphopantoate => D-4'-Phosphopantothenate. ATP + (R)-4-Phosphopantoate + beta-Alanine <=> AMP + Diphosphate + D-4'-Phosphopantothenate (R09379, EC 6.3.2.36). Catalysed by 4-phosphopantoate---beta-alanine ligase: FZP57_03920.
(5) D-4'-Phosphopantothenate => (R)-4'-Phosphopantothenoyl-L-cysteine. CTP + D-4'-Phosphopantothenate + L-Cysteine <=> CMP + Diphosphate + (R)-4'-Phosphopantothenoyl-L-cysteine (R04231, EC 6.3.2.5). Catalysed by phosphopantothenoylcysteine decarboxylase / phosphopantothenate---cysteine ligase: coaBC (FZP57_07870).
(6) (R)-4'-Phosphopantothenoyl-L-cysteine => Pantetheine 4'-phosphate. (R)-4'-Phosphopantothenoyl-L-cysteine <=> Pantetheine 4'-phosphate + CO2 (R03269, EC 4.1.1.36). Catalysed by phosphopantothenoylcysteine decarboxylase / phosphopantothenate---cysteine ligase: coaBC.
(7) Pantetheine 4'-phosphate <=> Dephospho-CoA. ATP + Pantetheine 4'-phosphate <=> Diphosphate + Dephospho-CoA (R03035, EC 2.7.7.3). Catalysed by pantetheine-phosphate adenylyltransferase: FZP57_02015.
(8) Dephospho-CoA => CoA. GTP + Dephospho-CoA <=> GDP + CoA (R12608, EC 2.7.1.237). Catalysed by GTP-dependent dephospho-CoA kinase: FZP57_03270.

## Further reactions
  L-Valine <=> 3-Methyl-2-oxobutanoic acid. L-Valine + 2-Oxoglutarate <=> 3-Methyl-2-oxobutanoic acid + L-Glutamate (R01214, EC 2.6.1.42). Catalysed by branched-chain amino acid aminotransferase: ilvE (FZP57_08855).
  L-Aspartate => beta-Alanine. L-Aspartate <=> beta-Alanine + CO2 (R00489, EC 4.1.1.11). Catalysed by tyrosine decarboxylase / aspartate 1-decarboxylase: mfnA (FZP57_07215).
  Pyruvate => (S)-2-Acetolactate. (S)-2-Acetolactate + CO2 <=> 2 Pyruvate (R00226, EC 2.2.1.6). Catalysed by acetolactate synthase I/II/III large subunit: FZP57_08930, FZP57_00635; acetolactate synthase I/III small subunit: ilvN (FZP57_08925).
  (S)-2-Acetolactate => (R)-2,3-Dihydroxy-3-methylbutanoate. (R)-2,3-Dihydroxy-3-methylbutanoate + NADP+ <=> (S)-2-Acetolactate + NADPH + H+ (R04439, EC 1.1.1.86). Catalysed by ketol-acid reductoisomerase: ilvC (FZP57_08920).
  (R)-2,3-Dihydroxy-3-methylbutanoate => 3-Methyl-2-oxobutanoic acid. (R)-2,3-Dihydroxy-3-methylbutanoate <=> 3-Methyl-2-oxobutanoic acid + H2O (R04441, EC 4.2.1.9). Catalysed by dihydroxy-acid dehydratase: ilvD (FZP57_08955).

## Modules complete in this genome
  Valine/isoleucine biosynthesis, pyruvate => valine / 2-oxobutanoate => isoleucine (M00019)
